Carbohydrates and related molecules in Rhizobium undicola ORS 992 ATCC 700741
Subsystem of EMBL GEMs Rhizobium undicola ORS 992 ATCC 700741, a genome-scale metabolic model of Rhizobium undicola ORS 992 ATCC 700741. It holds 11 reactions and 6 genes.
The model file names no subsystems; reactions are grouped by the subsystem or pathway that their identifiers have in BiGG, VMH, KEGG or MetaCyc, so a group may be only a fragment of its pathway.

- H2O + Nicotinamide adenine dinucleotide + Propanal → 2 H+ + Nicotinamide adenine dinucleotide - reduced + Propionate (n-C3:0) in the cytosol. Aldehyde dehydrogenase  propanal  NAD, encoded by WP_027488603.1.
- H2O + Nicotinamide adenine dinucleotide + Aminoacetaldehyde → Glycine + H+ + Nicotinamide adenine dinucleotide - reduced in the cytosol. Aldehyde dehydrogenase  aminoacetaldehyde  NAD, encoded by WP_027488603.1.
- H2O + Nicotinamide adenine dinucleotide + Hexanal → 2 H+ + Hexanoate (n-C6:0) + Nicotinamide adenine dinucleotide - reduced in the cytosol. Aldehyde dehydrogenase  hexanal  NAD (EC 1.2.1.3, 1.2.1.36, 1.2.1.48), encoded by WP_027488603.1.
- D Galactarate → H2O + 5 Dehydro 4 deoxy D glucarate in the cytosol. Galactarate dehydratase (EC 4.2.1.42), encoded by WP_027487806.1.
- 5 Dehydro 4 deoxy D glucarate → Pyruvate + 2 Hydroxy 3 oxopropanoate in the cytosol. 5 dehydro 4 deoxyglucarate aldolase (EC 4.1.2.20), no gene assigned.
- (R)-Glycerate + Nicotinamide adenine dinucleotide ⇌ H+ + Nicotinamide adenine dinucleotide - reduced + 2 Hydroxy 3 oxopropanoate in the cytosol. 2 hydroxy 3 oxopropionate reductase  NAD (EC 1.1.1, 1.1.1.60), encoded by WP_027489098.1.
- ATP + 2-Inosose → ADP + Dihydroxyacetone phosphate + 2 H+ + Malonate semialdehyde in the cytosol. Inositol catabolic reactions  lumped, no gene assigned.
- 2-Methylcitrate ⇌ Methylisocitrate in the cytosol. Methyl cis aconitase, no gene assigned.
- 2 H2O + Dextrin → 2 D-Glucose in the cytosol. Maltodextrin glucosidase  dextrin, encoded by WP_027486810.1.
- Beta D glucose 6 phosphate ⇌ Beta D Glucose 1 phosphate in the cytosol. B phosphoglucomutase (EC 5.4.2.6), encoded by WP_027488917.1.
- H+ + L-tartrate → CO2 + (R)-Glycerate in the cytosol. Tartrate decarboxylase (EC 4.1.1.73), encoded by WP_027487976.1.